Organism: Kribbella sindirgiensis. Proteins placed by automatic annotation (unreviewed entries).

Member: coproporphyrinogen III oxidase (coproporphyrin-forming) (EC 1.3.3.15). Genes: hemG (E0H50_36410, A0A4R0I404)
  coproporphyrinogen III + 3 O2 = coproporphyrin III + 3 H2O2 [RHEA:43436]
Member: coproporphyrin ferrochelatase (EC 4.99.1.9). Genes: cpfC (E0H50_42235, A0A4R0I010)
  Fe-coproporphyrin III + 2 H(+) = coproporphyrin III + Fe(2+) [RHEA:49572]

Pathway: protoheme biosynthesis (porphyrin-containing compound metabolism) in Kribbella sindirgiensis.
